Organism: Marinithermus hydrothermalis DSM 14884, genome GCF_000195335.1 (Deinococcota); 1 of 17 orthologous groups of one pathway present.

- Ycf37, Photosystem I assembly protein Ycf37, contains TPR repeats (COG5714): MARKY_RS06630 (WP_013704109.1, 362 aa)
Not found in this genome: PsaA (COG5701), PsaB (COG5702), PsaC (COG5703), PsaD (COG5704), PsaE (COG5705), PsaF (COG5706), PsaI (COG5707), PsaJ (COG5708), PsaK (COG5709), PsaL (COG5710), PsaM (COG5711), Ycf4 (COG5712), Ycf3 (COG5713), Ycf33 (COG5715), LHCA5 (COG5743), PsaX (COG5745)

Pathway or system: Photosystem I.
